MapMan bin: Protein translocation > mitochondrion > inner mitochondrion membrane TIM translocation system > component Tim44
Species: Salvia bowleyana
Database: MapMan bin assignment (PLAZA 5.0)
Identifier: 23.2.3.3
Parent bin: Protein translocation > mitochondrion > inner mitochondrion membrane TIM translocation system

Genes assigned to this bin (1):
- SalBow1G3185
